MapMan bin: External stimuli response > symbiont > arbuscule branching > GRAS transcription factor (RAM1)
Species: Glycine max
Database: MapMan bin assignment (PLAZA 5.0)
Identifier: 26.10.2.1
Parent bin: External stimuli response > symbiont > arbuscule branching

Genes assigned to this bin (2):
- Glyma.16G053000
- LOC100805039 (GRAS family protein RAM1)
